Organism: Actinokineospora auranticolor. Proteins placed by automatic annotation (unreviewed entries).

Sub-pathway: GMP from XMP (L-Gln route)
Step 1 of 1: GMP synthase (glutamine-hydrolyzing) (EC 6.3.5.2). Genes: guaA (CLV40_103235, A0A2S6GWK3)
  XMP + L-glutamine + ATP + H2O = GMP + L-glutamate + AMP + diphosphate + 2 H(+) [RHEA:11680]

Pathway: GMP biosynthesis (purine metabolism) in Actinokineospora auranticolor.
